Sulfate assimilation in Penicillium freii

Class: Sulfur metabolism. Proteins placed by automatic annotation (unreviewed entries).

Member: sulfate adenylyltransferase (EC 2.7.7.4); adenylyl-sulfate kinase (EC 2.7.1.25). Genes: MET3 (ACN42_g7973, A0A124GQT9)
  sulfate + ATP + H(+) = adenosine 5'-phosphosulfate + diphosphate [RHEA:18133]
  adenosine 5'-phosphosulfate + ATP = 3'-phosphoadenylyl sulfate + ADP + H(+) [RHEA:24152]
